Protoporphyrin-IX biosynthesis in Achromobacter pestifer

Class: Porphyrin-containing compound metabolism. Proteins placed by automatic annotation (unreviewed entries).

Sub-pathway: 5-aminolevulinate from L-glutamyl-tRNA(Glu)
Step 1 of 2: glutamyl-tRNA reductase (EC 1.2.1.70). Genes: hemA (LMG3431_02350, A0A6S6YUP9), hemA (FOC84_15635, A0A7D4I8N2)
  (S)-4-amino-5-oxopentanoate + tRNA(Glu) + NADP(+) = L-glutamyl-tRNA(Glu) + NADPH + H(+) [RHEA:12344]
Step 2 of 2: glutamate-1-semialdehyde 2,1-aminomutase (EC 5.4.3.8). Genes: hemL (LMG3431_05587, A0A6S6ZZ90), hemL (FOC84_09520, A0A7D4E443)
  (S)-4-amino-5-oxopentanoate = 5-aminolevulinate [RHEA:14265]

Sub-pathway: coproporphyrinogen-III from 5-aminolevulinate
Step 1 of 4: porphobilinogen synthase (EC 4.2.1.24). Genes: hemB (LMG3431_03754, A0A6S6ZAU3), hemB (FOC84_13445, A0A7D4E5K7)
  2 5-aminolevulinate = porphobilinogen + 2 H2O + H(+) [RHEA:24064]
Step 2 of 4: hydroxymethylbilane synthase (EC 2.5.1.61). Genes: hemC (LMG3431_05495, A0A6S6ZXW6), hemC (FOC84_03165, A0A7D4DV51)
  4 porphobilinogen + H2O = hydroxymethylbilane + 4 NH4(+) [RHEA:13185]
Step 4 of 4: uroporphyrinogen decarboxylase (EC 4.1.1.37). Genes: hemE (LMG3431_03220, A0A6S6Z2H1), hemE (FOC84_10915, A0A7D4E4P3)
  uroporphyrinogen III + 4 H(+) = coproporphyrinogen III + 4 CO2 [RHEA:19865]

Sub-pathway: protoporphyrinogen-IX from coproporphyrinogen-III (AdoMet route)
Step 1 of 1: coproporphyrinogen dehydrogenase (EC 1.3.98.3). Genes: hemN (LMG3431_04549, A0A6S6ZKH1), hemN (FOC84_01605, A0A7D4I597)
  coproporphyrinogen III + 2 S-adenosyl-L-methionine = protoporphyrinogen IX + 2 5'-deoxyadenosine + 2 L-methionine + 2 CO2 [RHEA:15425]

Sub-pathway: protoporphyrinogen-IX from coproporphyrinogen-III (O2 route)
Step 1 of 1: coproporphyrinogen oxidase (EC 1.3.3.3). Genes: hemF (LMG3431_04390, A0A6S7ARN1), hemF (FOC84_02360, A0A7D4E0V5)
  coproporphyrinogen III + O2 + 2 H(+) = protoporphyrinogen IX + 2 CO2 + 2 H2O [RHEA:18257]

Sub-pathway: protoporphyrin-IX from protoporphyrinogen-IX
Step 1 of 1. Genes: LMG3431_01891 (A0A6S6YS54), LMG3431_04029 (A0A6S6ZGM1), FOC84_12350 (A0A7D4DX98), FOC84_24380 (A0A7D4E2D5), FOC84_04480 (A0A7D4HP77)
  protoporphyrinogen IX + 3 A = protoporphyrin IX + 3 AH2 [RHEA:62000]
